Glycine biosynthesis in Kaistella treverensis

Class: Amino-acid biosynthesis. Proteins placed by automatic annotation (unreviewed entries).

Sub-pathway: glycine from L-serine
Step 1 of 1: glycine hydroxymethyltransferase (EC 2.1.2.1). Genes: glyA (SAMN05421638_2109, A0A1I3NIC6)
  (6R)-5,10-methylene-5,6,7,8-tetrahydrofolate + glycine + H2O = (6S)-5,6,7,8-tetrahydrofolate + L-serine [RHEA:15481]
